UDP-N-acetyl-alpha-D-glucosamine biosynthesis in Solilutibacter pythonis

Class: Nucleotide-sugar biosynthesis. Proteins placed by automatic annotation (unreviewed entries).

Sub-pathway: UDP-N-acetyl-alpha-D-glucosamine from N-acetyl-alpha-D-glucosamine 1-phosphate
Step 1 of 1: UDP-N-acetylglucosamine diphosphorylase (EC 2.7.7.23); glucosamine-1-phosphate N-acetyltransferase (EC 2.3.1.157). Genes: glmU (EBB59_07715, A0A3M2HSW1)
  N-acetyl-alpha-D-glucosamine 1-phosphate + UTP + H(+) = UDP-N-acetyl-alpha-D-glucosamine + diphosphate [RHEA:13509]
  alpha-D-glucosamine 1-phosphate + acetyl-CoA = N-acetyl-alpha-D-glucosamine 1-phosphate + CoA + H(+) [RHEA:13725]
